# Protein biosynthesis > ribosome biogenesis > large ribosomal subunit (LSU) > LSU proteome > component RPL38

Organism: Daucus carota
Source: MapMan bin assignment (PLAZA 5.0)

Genes assigned to this bin (2):
- DCAR_024440
- DCAR_026527

Identifier: 17.1.2.1.41
Parent bin: Protein biosynthesis > ribosome biogenesis > large ribosomal subunit (LSU) > LSU proteome
